Purine catabolism in Exiguobacterium marinum ERR2221224
Subsystem of AGORA2 Exiguobacterium marinum ERR2221224, a genome-scale metabolic model of Exiguobacterium marinum ERR2221224, version 2.01. It holds 8 reactions and 8 genes.

1. 5aizc decarboxylase (5AIZCDC), EC 4.1.1.21
   5-amino-1-(5-phospho-D-ribosyl)imidazole-4-carboxylate + H+ -> 5-amino-1-(5-phospho-D-ribosyl)imidazole + CO2  (cytosol)
   Genes: (ERR2221224.contigs.RAST.CDS.2800 and ERR2221224.contigs.RAST.CDS.2799) or ERR2221224.contigs.RAST.CDS.2799 or ERR2221224.contigs.RAST.CDS.2800

2. 5-Nucleotidase (IMP) (NTD11), EC 3.1.3.5, 3.1.3.99
   H2O + IMP -> Inosine + phosphate  (cytosol)
   Genes: ERR2221224.contigs.RAST.CDS.2378

3. Purine-Nucleoside Phosphorylase (Inosine) (PUNP5), EC 2.4.2.1, 2.4.2.15
   Inosine + phosphate <-> Hypoxanthine + alpha-D-Ribose 1-phosphate  (cytosol)
   Genes: ERR2221224.contigs.RAST.CDS.2841 or ERR2221224.contigs.RAST.CDS.52

4. Purine-Nucleoside Phosphorylase (Deoxyinosine) (PUNP6), EC 2.4.2.1, 2.4.2.4
   Deoxyinosine + phosphate <-> 2-Deoxy-D-ribose 1-phosphate + Hypoxanthine  (cytosol)
   Genes: ERR2221224.contigs.RAST.CDS.52 or ERR2221224.contigs.RAST.CDS.2841

5. Purine-Nucleoside Phosphorylase (Deoxyadenosine) (PUNP2), EC 2.4.2.1
   2-deoxyadenosine + phosphate <-> 2-Deoxy-D-ribose 1-phosphate + Adenine  (cytosol)
   Genes: ERR2221224.contigs.RAST.CDS.52 or ERR2221224.contigs.RAST.CDS.2841

6. Purine-Nucleoside Phosphorylase (Deoxyguanosine) (PUNP4), EC 2.4.2.1, 2.4.2.4
   Deoxyguanosine + phosphate <-> 2-Deoxy-D-ribose 1-phosphate + Guanine  (cytosol)
   Genes: ERR2221224.contigs.RAST.CDS.52 or ERR2221224.contigs.RAST.CDS.2841

7. Purine-Nucleoside Phosphorylase (Guanosine) (PUNP3), EC 2.4.2.1, 2.4.2.15
   Guanosine + phosphate <-> Guanine + alpha-D-Ribose 1-phosphate  (cytosol)
   Genes: ERR2221224.contigs.RAST.CDS.52 or ERR2221224.contigs.RAST.CDS.2841

8. xanthine phosphoribosyltransferase (XPPT), EC 2.4.2.22, 2.4.2.8
   5-Phospho-alpha-D-ribose 1-diphosphate + Xanthine -> Diphosphate + Xanthosine 5-phosphate  (cytosol)
   Genes: (ERR2221224.contigs.RAST.CDS.662 or ERR2221224.contigs.RAST.CDS.2501) or ERR2221224.contigs.RAST.CDS.2660